Organism: Marchantia polymorpha
Source: MapMan bin assignment (MapMan store resource 538)

Genes assigned to this bin (1):
- mapoly0050s0117

MapMan bin: Lipid metabolism > fatty acid metabolism > fatty acid desaturation > front-end desaturation > clade-III delta-5 fatty acid desaturase
Identifier: 5.1.7.4.2
Parent bin: Lipid metabolism > fatty acid metabolism > fatty acid desaturation > front-end desaturation
